Starch and sucrose metabolism - Wielerella bovis
KEGG pathway wbo00500
Organism: Wielerella bovis (Prokaryotes > Bacteria > Betaproteobacteria > Wielerella)
The steps and any description are KEGG's general ones. This genome's genes are matched to them by orthology.
Class: Metabolism > Carbohydrate metabolism

Reactions
D-Glucose 1-phosphate => UDP-glucose. UTP + D-Glucose 1-phosphate <=> Diphosphate + UDP-glucose (R00289, EC 2.7.7.9). Catalysed by UTP--glucose-1-phosphate uridylyltransferase: galU (MIS45_01900).
D-Glucose => D-Glucose 6-phosphate. ATP + D-Glucose <=> ADP + D-Glucose 6-phosphate (R00299, EC 2.7.1.2). Catalysed by glucokinase: MIS45_01355.
D-Glucose 6-phosphate <=> D-Fructose 6-phosphate (R00771, EC 5.3.1.9). Catalysed by glucose-6-phosphate isomerase: pgi (MIS45_01340).
D-Fructose => D-Fructose 6-phosphate. ATP + D-Fructose <=> ADP + D-Fructose 6-phosphate (R00760, EC 2.7.1.4). Catalysed by fructokinase: MIS45_08585.
Sucrose <=> D-Fructose + D-Glucose 1-phosphate. Sucrose + Orthophosphate <=> D-Fructose + D-Glucose 1-phosphate (R00803, EC 2.4.1.7). Catalysed by sucrose phosphorylase: gtfA (MIS45_04165).

Compounds on the reference map, across all species
UDP-glucose; D-Glucose; D-Fructose 6-phosphate; Sucrose; D-Glucose 6-phosphate; D-Fructose; D-Glucose 1-phosphate; Cellobiose; Maltose; Isomaltose; Starch; Dextran; GDP-glucose; ADP-glucose; CDP-glucose; beta-D-Glucose 1-phosphate; alpha,alpha'-Trehalose 6-phosphate; Amylose; Dextrin; Cellulose; beta-D-Glucoside; 1,3-beta-D-Glucan; Cyclomaltodextrin; alpha,alpha-Trehalose; alpha-D-Glucose 1,6-bisphosphate; Levanbiose; Cellodextrin; Maltodextrin; Sucrose 6'-phosphate; Maltose 6'-phosphate; (2,1-beta-D-Fructosyl)n; 6-Phospho-beta-D-glucosyl-(1,4)-D-glucose; 3-Ketosucrose; Levan; 1-alpha-D-[(1->4)-alpha-D-Glucosyl](n-1)-alpha-D-glucopyranoside; Sucrose 6-phosphate; alpha-Maltose 1-phosphate

Related pathways
Glycolysis / Gluconeogenesis; Amino sugar and nucleotide sugar metabolism
